# Arginine and proline metabolism - Clostridium ljungdahlii
KEGG pathway clj00330
Organism: Clostridium ljungdahlii (Prokaryotes > Bacteria > Clostridia > Clostridium)
Genes are placed on KEGG's reference pathway by orthology. The organism may not use every step.
Class: Metabolism > Amino acid metabolism

[Proline biosynthesis, glutamate => proline (module M00015, complete in this genome)]
1) L-Glutamate => L-Glutamyl 5-phosphate. ATP + L-Glutamate <=> ADP + L-Glutamyl 5-phosphate (R00239, EC 2.7.2.11). Catalysed by glutamate 5-kinase: proB (CLJU_c05990).
2) L-Glutamyl 5-phosphate => L-Glutamate 5-semialdehyde. L-Glutamate 5-semialdehyde + Orthophosphate + NADP+ <=> L-Glutamyl 5-phosphate + NADPH + H+ (R03313, EC 1.2.1.41). Catalysed by glutamate-5-semialdehyde dehydrogenase: proA (CLJU_c06000).
3) L-Glutamate 5-semialdehyde <=> (S)-1-Pyrroline-5-carboxylate. L-Glutamate 5-semialdehyde <=> (S)-1-Pyrroline-5-carboxylate + H2O (R03314). Non-enzymatic.
4) (S)-1-Pyrroline-5-carboxylate <=> L-Proline. L-Proline + NADP+ <=> (S)-1-Pyrroline-5-carboxylate + NADPH + H+ (R01251, EC 1.5.1.2). Catalysed by pyrroline-5-carboxylate reductase: CLJU_c37380.

[Polyamine biosynthesis, arginine => agmatine => putrescine => spermidine (module M00133, partly present)]
1) L-Arginine => Agmatine. L-Arginine <=> Agmatine + CO2 (R00566, EC 4.1.1.19). Catalysed by arginine decarboxylase: CLJU_c34220.
2) Agmatine => Putrescine. Reaction R01157. No gene is listed for this step.
3) New starting compound: S-Adenosyl-L-methionine => S-Adenosylmethioninamine. S-Adenosyl-L-methionine + H+ <=> S-Adenosylmethioninamine + CO2 (R00178, EC 4.1.1.50). Catalysed by S-adenosylmethionine decarboxylase: speH (CLJU_c21310).
4) S-Adenosylmethioninamine + Putrescine => Spermidine. S-Adenosylmethioninamine + Putrescine <=> 5'-Methylthioadenosine + Spermidine (R01920, EC 2.5.1.16). Catalysed by spermidine synthase: speE (CLJU_c28200).

[Further reactions]
  (S)-1-Pyrroline-5-carboxylate <=> L-Proline. L-Proline + NAD+ <=> (S)-1-Pyrroline-5-carboxylate + NADH + H+ (R01248, EC 1.5.1.2). Catalysed by pyrroline-5-carboxylate reductase: CLJU_c37380.
  L-Arginine => L-Ornithine. L-Arginine + H2O <=> L-Ornithine + Urea (R00551, EC 3.5.3.1). Catalysed by arginase: CLJU_c21930.
  Agmatine => N-Carbamoylputrescine. Agmatine + H2O <=> N-Carbamoylputrescine + Ammonia (R01416, EC 3.5.3.12). Catalysed by agmatine deiminase: CLJU_c42490.
  Creatinine => N-Methylhydantoin. Creatinine + H2O <=> N-Methylhydantoin + Ammonia (R02922, EC 3.5.4.21). Catalysed by cytosine/creatinine deaminase: CLJU_c19230.
  L-1-Pyrroline-3-hydroxy-5-carboxylate => Hydroxyproline. Hydroxyproline + NAD+ <=> L-1-Pyrroline-3-hydroxy-5-carboxylate + NADH + H+ (R03291, EC 1.5.1.2). Catalysed by pyrroline-5-carboxylate reductase: CLJU_c37380.
  L-1-Pyrroline-3-hydroxy-5-carboxylate => Hydroxyproline. Hydroxyproline + NADP+ <=> L-1-Pyrroline-3-hydroxy-5-carboxylate + NADPH + H+ (R03293, EC 1.5.1.2). Catalysed by pyrroline-5-carboxylate reductase: CLJU_c37380.
  L-erythro-4-Hydroxyglutamate => (4R)-4-Hydroxy-2-oxoglutarate. L-erythro-4-Hydroxyglutamate + 2-Oxoglutarate <=> (4R)-4-Hydroxy-2-oxoglutarate + L-Glutamate (R05052, EC 2.6.1.1). Catalysed by aspartate aminotransferase: aspC2 (CLJU_c21290), aspC1 (CLJU_c13340); aspartate aminotransferase: CLJU_c04650.

[Modules complete in this genome]
  Proline biosynthesis, glutamate => proline (M00015)
